One subsystem of KBase model GCF_000025325.1, a genome-scale metabolic model of Haloterrigena turkmenica DSM 5511: 15 reactions and 21 genes.
The model file names no subsystems; reactions are grouped by the subsystem or pathway that their identifiers have in BiGG, VMH, KEGG or MetaCyc, so a group may be only a fragment of its pathway.

1. L-Alanine:glyoxylate aminotransferase, EC 2.6.1.44
   L-Alanine + Glyoxalate <=> Pyruvate + Glycine  (cytosol)
   Genes: HTUR_RS09145

2. Succinate-semialdehyde:NADP+ oxidoreductase, EC 1.2.1.16, 1.2.1.79
   H2O + NADP + 4-Oxobutanoate => NADPH + Succinate + 2 H+  (cytosol)
   Genes: HTUR_RS05740

3. L-Aspartic acid:oxygen oxidoreductase (deaminating), EC 1.4.3.16, 1.4.3.2
   H2O + O2 + L-Aspartate => NH3 + H2O2 + Oxaloacetate  (cytosol)
   Genes: HTUR_RS02660

4. L-Aspartate:2-oxoglutarate aminotransferase, EC 2.6.1.1
   2-Oxoglutarate + L-Aspartate <=> L-Glutamate + Oxaloacetate  (cytosol)
   Genes: HTUR_RS05790 and HTUR_RS07520 and HTUR_RS05545 and HTUR_RS12940 and HTUR_RS09765

5. L-glutamine:D-fructose-6-phosphate isomerase (deaminating), EC 2.6.1.16
   L-Glutamine + D-fructose-6-phosphate <=> L-Glutamate + D-Glucosamine phosphate  (cytosol)
   Genes: glmS [HTUR_RS10660] and glmS [HTUR_RS06060] and glmS [HTUR_RS05655] and glmS [HTUR_RS24075]

6. L-Glutamate:NAD+ oxidoreductase (deaminating), EC 1.4.1.2, 1.4.1.3, 1.4.1.4
   H2O + NAD + L-Glutamate <=> NADH + NH3 + 2-Oxoglutarate + H+  (cytosol)
   Genes: gdhB [HTUR_RS05320] and gdhB [HTUR_RS05735] and gdhB [HTUR_RS13890] and gdhB [HTUR_RS19870] and gdhB [HTUR_RS14530] and HTUR_RS05710

7. 4-Aminobutanoate:2-oxoglutarate aminotransferase, EC 2.6.1.19
   2-Oxoglutarate + GABA <=> L-Glutamate + 4-Oxobutanoate  (cytosol)
   Genes: HTUR_RS08290

8. L-Glutamate:ammonia ligase (ADP-forming), EC 6.3.1.2
   ATP + NH3 + L-Glutamate => ADP + Phosphate + L-Glutamine + H+  (cytosol)
   Genes: glnA [HTUR_RS14900] and glnA [HTUR_RS24470]

9. L-aspartate:L-glutamine amido-ligase (AMP-forming), EC 6.3.5.4
   H2O + ATP + L-Aspartate + L-Glutamine => PPi + AMP + L-Glutamate + 2 H+ + L-Asparagine  (cytosol)
   Genes: HTUR_RS22385 and asnB [HTUR_RS01240] and HTUR_RS08615

10. L-Glutamate:NADP+ oxidoreductase (deaminating), EC 1.4.1.3, 1.4.1.4
   H2O + NADP + L-Glutamate <=> NADPH + NH3 + 2-Oxoglutarate + H+  (cytosol)
   Genes: gdhB [HTUR_RS05320] and gdhB [HTUR_RS05735] and gdhB [HTUR_RS13890] and gdhB [HTUR_RS19870] and gdhB [HTUR_RS14530] and HTUR_RS05710

11. L-Glutamate:NADP+ oxidoreductase (transaminating), EC 1.4.1.13
   NADP + 2 L-Glutamate <=> NADPH + 2-Oxoglutarate + L-Glutamine + H+  (cytosol)
   Genes: gltB [HTUR_RS15755]

12. L-Asparagine amidohydrolase, EC 3.5.1.1, 3.5.1.38
   H2O + L-Asparagine => NH3 + L-Aspartate  (cytosol)
   Genes: HTUR_RS00140

13. L-Citrulline:L-aspartate ligase (AMP-forming), EC 6.3.4.5
   ATP + L-Aspartate + Citrulline <=> PPi + AMP + 2 H+ + L-Argininosuccinate  (cytosol)
   Genes: HTUR_RS01625

14. 2-(Nomega-L-arginino)succinate arginine-lyase (fumarate-forming), EC 4.3.2.1
   L-Argininosuccinate <=> L-Arginine + Fumarate  (cytosol)
   Genes: argH [HTUR_RS01620]

15. Succinate-semialdehyde:NAD+ oxidoreductase, EC 1.2.1.16, 1.2.1.24
   H2O + NAD + 4-Oxobutanoate => NADH + Succinate + 2 H+  (cytosol)
   Genes: HTUR_RS05740 and HTUR_RS19955

Subsystem: Alanine, aspartate and glutamate metabolism